Protein lipoylation via endogenous pathway in Terriglobus saanensis SP1PR4

Class: Protein modification. Proteins placed by automatic annotation (unreviewed entries).

Sub-pathway: protein N(6)-(lipoyl)lysine from octanoyl-[acyl-carrier-protein]
Step 1 of 2: lipoyl(octanoyl) transferase (EC 2.3.1.181). Genes: lipB (AciPR4_0073, E8UYA4)
  octanoyl-[ACP] + L-lysyl-[protein] = N(6)-octanoyl-L-lysyl-[protein] + holo-[ACP] + H(+) [RHEA:17665]
Step 2 of 2: lipoyl synthase (EC 2.8.1.8). Genes: lipA (AciPR4_3978, E8V3P0)
  [[Fe-S] cluster scaffold protein carrying a second [4Fe-4S](2+) cluster] + N(6)-octanoyl-L-lysyl-[protein] + 2 oxidized [2Fe-2S]-[ferredoxin] + 2 S-adenosyl-L-methionine + 4 H(+) = [[Fe-S] cluster scaffold protein] + N(6)-[(R)-dihydrolipoyl]-L-lysyl-[protein] + 4 Fe(3+) + 2 hydrogen sulfide + 2 5'-deoxyadenosine + 2 L-methionine + 2 reduced [2Fe-2S]-[ferredoxin] [RHEA:16585]
